# Pyrimidine metabolism - Mycoplasmopsis bovis Hubei-1
KEGG pathway mbh00240
Organism: Mycoplasmopsis bovis Hubei-1 (Prokaryotes > Bacteria > Mycoplasmatota > Mycoplasmopsis)
Genes are placed on KEGG's reference pathway by orthology. The organism may not use every step.
Class: Metabolism > Nucleotide metabolism

## Pyrimidine ribonucleotide biosynthesis, UMP => UDP/UTP,CDP/CTP (module M00052, partly present)
Step 1: UMP <=> UDP. ATP + UMP <=> ADP + UDP (R00158, EC 2.7.4.22). Catalysed by uridylate kinase: pyrH (MMB_0047).
Step 2: UDP <=> UTP. Reaction R00156. No gene is listed for this step.
Step 3: UTP => CTP. ATP + UTP + Ammonia <=> ADP + Orthophosphate + CTP (R00571, EC 6.3.4.2). Catalysed by CTP synthase: pyrG (MMB_0236). Alternatively: ATP + UTP + L-Glutamine + H2O <=> ADP + Orthophosphate + CTP + L-Glutamate (R00573, EC 6.3.4.2). Catalysed by CTP synthase: pyrG.
Step 4: CTP <=> CDP. Reaction R00570. No gene is listed for this step.

## Further reactions
  dTMP => dTDP. ATP + dTMP <=> ADP + dTDP (R02094, EC 2.7.4.9). Catalysed by dTMP kinase: tmk (MMB_0737).
  Uracil => UMP. UMP + Diphosphate <=> Uracil + 5-Phospho-alpha-D-ribose 1-diphosphate (R00966, EC 2.4.2.9). Catalysed by uracil phosphoribosyltransferase: upp (MMB_0402).
  Uracil <=> Pseudouridine 5'-phosphate. Uracil + D-Ribose 5-phosphate <=> Pseudouridine 5'-phosphate + H2O (R01055, EC 4.2.1.70). Catalysed by pseudouridylate synthase: MMB_0025.
  Uridine <=> Uracil. Uridine + Orthophosphate <=> Uracil + alpha-D-Ribose 1-phosphate (R01876, EC 2.4.2.2). Catalysed by pyrimidine-nucleoside phosphorylase: deoA (MMB_0551).
  dUMP => dUDP. ATP + dUMP <=> ADP + dUDP (R02098, EC 2.7.4.9). Catalysed by dTMP kinase: tmk.
  Deoxyuridine => dUMP. ATP + Deoxyuridine <=> ADP + dUMP (R02099, EC 2.7.1.21). Catalysed by thymidine kinase: tdk (MMB_0754).
  Deoxyuridine <=> Uracil. Deoxyuridine + Orthophosphate <=> Uracil + 2-Deoxy-D-ribose 1-phosphate (R02484, EC 2.4.2.2). Catalysed by pyrimidine-nucleoside phosphorylase: deoA.
  Thymidine => dTMP. ATP + Thymidine <=> ADP + dTMP (R01567, EC 2.7.1.21). Catalysed by thymidine kinase: tdk.
  Thymidine <=> Thymine + 2-Deoxy-D-ribose 1-phosphate. Thymidine + Orthophosphate <=> Thymine + 2-Deoxy-D-ribose 1-phosphate (R01570, EC 2.4.2.2). Catalysed by pyrimidine-nucleoside phosphorylase: deoA.
  Cytosine <=> Cytidine. Cytidine + Orthophosphate <=> Cytosine + alpha-D-Ribose 1-phosphate (R02296, EC 2.4.2.2). Catalysed by pyrimidine-nucleoside phosphorylase: deoA.
  CMP <=> CDP. ATP + CMP <=> ADP + CDP (R00512, EC 2.7.4.25). Catalysed by CMP/dCMP kinase: cmk (MMB_0773).
  dCMP <=> dCDP. ATP + dCMP <=> ADP + dCDP (R01665, EC 2.7.4.25). Catalysed by CMP/dCMP kinase: cmk.
  Deoxycytidine => Deoxyuridine. Deoxycytidine + H2O <=> Deoxyuridine + Ammonia (R02485, EC 3.5.4.5). Catalysed by cytidine deaminase: cdd (MMB_0118).
  Cytidine => Uridine. Cytidine + H2O <=> Uridine + Ammonia (R01878, EC 3.5.4.5). Catalysed by cytidine deaminase: cdd.
  2',3'-Cyclic UMP => 3'-UMP. 2',3'-Cyclic UMP + H2O <=> 3'-UMP (R03538, EC 3.1.4.16). Catalysed by 2',3'-cyclic-nucleotide 2'-phosphodiesterase: MMB_0594.
  2',3'-Cyclic CMP => 3'-CMP. 2',3'-Cyclic CMP + H2O <=> 3'-CMP (R03929, EC 3.1.4.16). Catalysed by 2',3'-cyclic-nucleotide 2'-phosphodiesterase: MMB_0594.

## Compounds on the reference map, across all species
UDP; DNA; RNA; CMP; CTP; L-Glutamine; UTP; Urea; beta-Alanine; UMP; Uracil; CDP; 5-Phospho-alpha-D-ribose 1-diphosphate; Carbamoyl phosphate; Thymine; Thymidine; 3-Oxopropanoate; dCMP; Orotate; Uridine; (S)-Dihydroorotate; dTDP; dTMP; dUMP; Cytosine; Malonate; 5,6-Dihydrouracil; N-Carbamoyl-L-aspartate; dCTP; dTTP; dUTP; Cytidine; Deoxyuridine; 2-Deoxy-D-ribose 1-phosphate; dCDP; Barbiturate; Deoxycytidine; 3-Hydroxypropanoate; Orotidine 5'-phosphate; Pseudouridine 5'-phosphate; (R)-3-Amino-2-methylpropanoate; dUDP; 3'-UMP; Carbamate; Pseudouridine; Methylmalonate; 2',3'-Cyclic CMP; 2',3'-Cyclic UMP; 5-Methylcytosine; 3-Ureidopropionate; 5-Hydroxymethyldeoxycytidylate; 5-Methylbarbiturate; 3'-CMP; P1,P4-Bis(5'-uridyl) tetraphosphate; 2'-Deoxy-5-hydroxymethylcytidine-5'-diphosphate; 2'-Deoxy-5-hydroxymethylcytidine-5'-triphosphate; 3-Oxo-3-ureidopropanoate; (Z)-3-Ureidoacrylate peracid; (Z)-3-Peroxyaminoacrylate; Aminoacrylate; Ureidoacrylate; 3-Oxo-3-ureidoisobutyrate; (R)-5,6-Dihydrothymine; (R)-3-Ureidoisobutyrate

## Related pathways
  Pentose phosphate pathway; Valine, leucine and isoleucine degradation
